Tetrahydrofolate interconversion in Salvator merianae

Class: One-carbon metabolism. Proteins placed by automatic annotation (unreviewed entries).

Member: glycine hydroxymethyltransferase (EC 2.1.2.1). Genes: ENSSMRG00000000973.1 (A0A8D0BAE6), ENSSMRG00000008872.1 (A0A8D0DKQ5)
  (6R)-5,10-methylene-5,6,7,8-tetrahydrofolate + glycine + H2O = (6S)-5,6,7,8-tetrahydrofolate + L-serine [RHEA:15481]
Member: methylenetetrahydrofolate reductase (NADPH) (EC 1.5.1.53); methylenetetrahydrofolate reductase [NAD(P)H] (EC 1.5.1.20). Genes: ENSSMRG00000013147.1 (A0A8D0DQU8)
  (6S)-5-methyl-5,6,7,8-tetrahydrofolate + NADP(+) = (6R)-5,10-methylene-5,6,7,8-tetrahydrofolate + NADPH + H(+) [RHEA:19817]
Member: methenyltetrahydrofolate cyclohydrolase (EC 3.5.4.9); formate--tetrahydrofolate ligase (EC 6.3.4.3). Genes: ENSSMRG00000013557.1 (A0A8D0C567)
  (6R)-5,10-methenyltetrahydrofolate + H2O = (6R)-10-formyltetrahydrofolate + H(+) [RHEA:23700]
  (6S)-5,6,7,8-tetrahydrofolate + formate + ATP = (6R)-10-formyltetrahydrofolate + ADP + phosphate [RHEA:20221]
Other members. Genes: ENSSMRG00000022628.1 (A0A8D0EBP1)
